One subsystem of EMBL GEMs Octadecabacter arcticus 238, a genome-scale metabolic model of Octadecabacter arcticus 238: 3 reactions and 1 gene.
The model file names no subsystems; reactions are grouped by the subsystem or pathway that their identifiers have in BiGG, VMH, KEGG or MetaCyc, so a group may be only a fragment of its pathway.

- FMN + H+ + Nicotinamide adenine dinucleotide phosphate - reduced → Nicotinamide adenine dinucleotide phosphate + Flavin mononucleotide reduced in the cytosol. FMN reductase  NADPH dependent, no gene assigned.
- H+ + Nicotinamide adenine dinucleotide - reduced + Menaquinone 7 → Nicotinamide adenine dinucleotide + Menaquinol 7 in the cytosol. NADH dehydrogenase  Menaquinone 7  no proton, encoded by WP_015497428.1.
- 2 H+ [cytosol] + Nitrate [cytosol] + Menaquinol 7 [cytosol] → H2O [cytosol] + Nitrite [cytosol] + 2 H+ [extracellular space] + Menaquinone 7 [cytosol]. Nitrate reductase, no gene assigned.

Subsystem: Membrane bioenergetics